# Vesicle trafficking > exocytic trafficking > exocytosis regulation > regulatory protein (NERD1)

Organism: Chenopodium quinoa
Source: MapMan bin assignment (MapMan store resource 546)

Genes assigned to this bin (2):
- aur62004121-ra
- aur62007635-ra

Identifier: 22.4.2.3
Parent bin: Vesicle trafficking > exocytic trafficking > exocytosis regulation
